Glycine, serine, alanine, and threonine metabolism in Bacteroides uniformis ERR1022360
Subsystem of AGORA2 Bacteroides uniformis ERR1022360, a genome-scale metabolic model of Bacteroides uniformis ERR1022360, version 2.01. It holds 16 reactions and 21 genes.

reaction | equation | compartment | EC | gene rule | PMID
ASPKi: aspartate kinase, irreversible | L-aspartate + ATP → 4-Phospho-L-aspartate + ADP | cytosol | - | ERR1022360.contigs.RAST.CDS.262 or ERR1022360.contigs.RAST.CDS.2763 or ERR1022360.contigs.RAST.CDS.3713 | -
ASAD: aspartate-semialdehyde dehydrogenase | L-Aspartate 4-semialdehyde + NADP+ + phosphate ⇌ 4-Phospho-L-aspartate + H+ + NADPH | cytosol | 1.2.1.11 | ERR1022360.contigs.RAST.CDS.3642 | -
CHOLSH: Choline sulfate sulfohydrolase | Choline sulfate + H2O → Choline + H+ + sulfate | cytosol | 3.1.6.6 | ERR1022360.contigs.RAST.CDS.231 or ERR1022360.contigs.RAST.CDS.1063 or ERR1022360.contigs.RAST.CDS.217 or ERR1022360.contigs.RAST.CDS.3006 | -
HSDx: homoserine dehydrogenase (NADH) | L-homoserine + NAD+ ⇌ L-Aspartate 4-semialdehyde + H+ + NADH | cytosol | 1.1.1.3 | ERR1022360.contigs.RAST.CDS.3713 | -
HSDy: homoserine dehydrogenase (NADPH) | L-homoserine + NADP+ ⇌ L-Aspartate 4-semialdehyde + H+ + NADPH | cytosol | 1.1.1.3 | ERR1022360.contigs.RAST.CDS.3713 | -
PGCDr: 3-Phospho-D-glycerateNAD+ 2-oxidoreductase | 3-Phospho-D-glycerate + NAD+ ⇌ 3-phosphonatooxypyruvate(3-) + H+ + NADH | cytosol | 1.1.1.95 | ERR1022360.contigs.RAST.CDS.2646 or ERR1022360.contigs.RAST.CDS.390 | -
PSERT: Phosphoserine Transaminase | 3-phosphonatooxypyruvate(3-) + L-glutamate → 2-Oxoglutarate + O-Phospho-L-serine | cytosol | 2.6.1.52 | ERR1022360.contigs.RAST.CDS.2645 | -
PSP_L: Phosphoserine Phosphatase (L-Serine) | H2O + O-Phospho-L-serine → phosphate + L-serine | cytosol | 3.1.3.3 | ERR1022360.contigs.RAST.CDS.3097 | -
GHMT2r: Glycine Hydroxymethyltransferase, Reversible | L-serine + 5,6,7,8-Tetrahydrofolate ⇌ Glycine + H2O + 5,10-Methylenetetrahydrofolate | cytosol | 2.1.2.1 | ERR1022360.contigs.RAST.CDS.3297 | -
GCCa: glycine-cleavage complex | Glycine + H+ + Lipoylprotein → S-Aminomethyldihydrolipoylprotein + CO2 | cytosol | 1.4.4.2 | ERR1022360.contigs.RAST.CDS.2662 | -
GCCb: glycine cleavage complex | S-Aminomethyldihydrolipoylprotein + 5,6,7,8-Tetrahydrofolate → Dihydrolipolprotein + 5,10-Methylenetetrahydrofolate + Ammonium | cytosol | 2.1.2.10 | ERR1022360.contigs.RAST.CDS.1553 and ERR1022360.contigs.RAST.CDS.1068 | -
GCCc: glycine-cleavage complex | Dihydrolipolprotein + NAD+ → H+ + Lipoylprotein + NADH | cytosol | 1.8.1.4 | ERR1022360.contigs.RAST.CDS.500 or (ERR1022360.contigs.RAST.CDS.1068 and ERR1022360.contigs.RAST.CDS.2662) or unknown genes and ERR1022360.contigs.RAST.CDS.1068) | -
GLYAT: glycine C-acetyltransferase | Acetyl-CoA + Glycine ⇌ L-2-amino-3-oxobutanoic acid + CoA | cytosol | 2.3.1.29 | ERR1022360.contigs.RAST.CDS.2766 | -
THRAr: Threonine Aldolase | L-threonine ⇌ Acetaldehyde + Glycine | cytosol | 4.1.2.5 | ERR1022360.contigs.RAST.CDS.990 | -
THRS: Threonine Synthase | H2O + O-phosphonato-L-homoserine(2-) → phosphate + L-threonine | cytosol | 4.2.3.1 | ERR1022360.contigs.RAST.CDS.3711 | -
THRD: L-threonine dehydrogenase | NAD+ + L-threonine → L-2-amino-3-oxobutanoic acid + H+ + NADH | cytosol | 1.1.1.103 | ERR1022360.contigs.RAST.CDS.2768 | -